Organism: Mucilaginibacter yixingensis. Proteins placed by automatic annotation (unreviewed entries).

Sub-pathway: adenosylcobalamin from cob(II)yrinate a,c-diamide
Step 2 of 7: corrinoid adenosyltransferase (EC 2.5.1.17). Genes: C8P68_106226 (A0A2T5J7F1)
  2 cob(II)yrinate a,c diamide + reduced [electron-transfer flavoprotein] + 2 ATP = 2 adenosylcob(III)yrinate a,c-diamide + 2 triphosphate + oxidized [electron-transfer flavoprotein] + 3 H(+) [RHEA:11528]
  2 cob(II)alamin + reduced [electron-transfer flavoprotein] + 2 ATP = 2 adenosylcob(III)alamin + 2 triphosphate + oxidized [electron-transfer flavoprotein] + 3 H(+) [RHEA:28671]

Pathway: adenosylcobalamin biosynthesis (cofactor biosynthesis) in Mucilaginibacter yixingensis.
